Organism: Marinomonas piezotolerans. Proteins placed by automatic annotation (unreviewed entries).

Sub-pathway: (S)-dihydroorotate from bicarbonate
Step 1 of 3: carbamoyl-phosphate synthase (glutamine-hydrolyzing) (EC 6.3.5.5); glutaminase (EC 3.5.1.2). Genes: carA (DN730_10640, A0A370U8J7)
  hydrogencarbonate + L-glutamine + 2 ATP + H2O = carbamoyl phosphate + L-glutamate + 2 ADP + phosphate + 2 H(+) [RHEA:18633]
  L-glutamine + H2O = L-glutamate + NH4(+) [RHEA:15889]
Step 1 of 3: carbamoyl-phosphate synthase (glutamine-hydrolyzing) (EC 6.3.5.5); carbamoyl-phosphate synthase (ammonia) (EC 6.3.4.16). Genes: carB (DN730_10645, A0A370U8G4)
  hydrogencarbonate + L-glutamine + 2 ATP + H2O = carbamoyl phosphate + L-glutamate + 2 ADP + phosphate + 2 H(+) [RHEA:18633]
  hydrogencarbonate + NH4(+) + 2 ATP = carbamoyl phosphate + 2 ADP + phosphate + 2 H(+) [RHEA:18029]
Step 2 of 3: aspartate carbamoyltransferase (EC 2.1.3.2). Genes: pyrB (DN730_14855, A0A370U650)
  carbamoyl phosphate + L-aspartate = N-carbamoyl-L-aspartate + phosphate + H(+) [RHEA:20013]
Step 3 of 3: dihydroorotase (EC 3.5.2.3). Genes: pyrC (DN730_03145, A0A370UE40)
  (S)-dihydroorotate + H2O = N-carbamoyl-L-aspartate + H(+) [RHEA:24296]

Sub-pathway: orotate from (S)-dihydroorotate (quinone route)
Step 1 of 1: dihydroorotate dehydrogenase (quinone) (EC 1.3.5.2). Genes: pyrD (DN730_15705, A0A370U5V3)
  (S)-dihydroorotate + a quinone = orotate + a quinol [RHEA:30187]

Sub-pathway: UMP from orotate
Step 1 of 2: orotate phosphoribosyltransferase (EC 2.4.2.10). Genes: pyrE (DN730_14955, A0A370U699)
  orotidine 5'-phosphate + diphosphate = orotate + 5-phospho-alpha-D-ribose 1-diphosphate [RHEA:10380]
Step 2 of 2: orotidine-5'-phosphate decarboxylase (EC 4.1.1.23). Genes: pyrF (DN730_13940, A0A370U6P2)
  orotidine 5'-phosphate + H(+) = UMP + CO2 [RHEA:11596]

Pathway: UMP biosynthesis via de novo pathway (pyrimidine metabolism) in Marinomonas piezotolerans.
